# ABC transporters - Halomonas campaniensis
KEGG pathway hcs02010
Organism: Halomonas campaniensis (Prokaryotes > Bacteria > other Gammaproteobacteria > Halomonas)
Genes are placed on KEGG's reference pathway by orthology. The organism may not use every step.
Class: Environmental Information Processing > Membrane transport

[Interactions and regulation (reference wiring, genes placed by orthology)]
  Sulfate/Thiosulfate is linked to the complex of FF32_11985 [cysA] + cysW + FF32_11995 [cysU] + FF32_12000 [cysP] (relation type not given).
  Orthophosphate is linked to the complex of pstB/FF32_12315 [pstB] + FF32_05755 [pstA]/FF32_12310 [pstA] + FF32_05750 [pstC]/FF32_12305 [pstC] + FF32_05745 [pstS]/FF32_12300 [pstS] (relation type not given).
  Tungstate is linked to the complex of FF32_17970 [tupC] + FF32_17965 [tupB] + FF32_17975 [tupA] (relation type not given).
  L-Glutamine is linked to the complex of glnQ/FF32_06145 [glnQ] + glnP/FF32_06150 [glnP] + glnH/FF32_06155 [glnH] (relation type not given).
  Orthophosphoric monoester is linked to the complex of FF32_05330 [phnC]/FF32_07715 [phnC] + FF32_05335 [phnE] group (FF32_05335 [phnE], FF32_05340 [phnE], FF32_07720 [phnE], FF32_07725 [phnE]) + FF32_05325 [phnD]/FF32_07710 [phnD] (relation type not given).
  Capsular polysaccharide is linked to the complex of FF32_18515 [kpsM] + FF32_18500 [kpsT] + FF32_18510 [kpsE] (relation type not given).
  4-Amino-5-hydroxymethyl-2-methylpyrimidine/N-Formyl-4-amino-5-aminomethyl-2-methylpyrimidine is linked to FF32_14760 [thiY] (relation type not given).
  Fe3+ is linked to the complex of FF32_02840 [afuC]/FF32_03435 [afuC]/FF32_04015 [afuC] + FF32_02835 [afuB]/FF32_03430 [afuB]/FF32_04010 [afuB] + FF32_02845 [afuA]/FF32_03425 [afuA]/FF32_04020 [afuA] (relation type not given).
  Molybdate is linked to the complex of FF32_02005 [modC] + FF32_02010 [modB] + FF32_02015 [modA] (relation type not given).
  L-Amino acid is linked to the complex of FF32_05310 [aapP] + FF32_05305 [aapM] + FF32_05300 [aapQ] + FF32_05290 [aapJ]/FF32_05295 [aapJ] (relation type not given).
  Lipoprotein is linked to the complex of FF32_17350 [lolD] + FF32_17355 [lolC_E_F] (relation type not given).
  Putrescine is linked to the complex of FF32_11885 [potI] + FF32_11875 [potG] + FF32_11870 [potF] + FF32_11880 [potH] (relation type not given).
  L-Arginine/L-Ornithine is linked to the complex of FF32_00380 [aotP] + FF32_00385 [aotQ] + FF32_00390 [aotM] + FF32_00395 [aotJ]/FF32_15010 [aotJ] (relation type not given).
  S-Methyl-L-cysteine is linked to the complex of FF32_03170 [yxeO] + FF32_03175 [yxeN] + FF32_03180 [yxeM] (relation type not given).
  Lipopolysaccharide is linked to the complex of FF32_17620 [lptB] + FF32_09055 [lptG] + FF32_09050 [lptF] (relation type not given).
  Heme is linked to the complex of FF32_09795 [ccmA] + FF32_09800 [ccmB] + FF32_09805 [ccmC] (relation type not given).
  Maltose/Maltodextrin is linked to the complex of FF32_12855 [malK]/FF32_12895 [malK]/FF32_11290 [msmX] + malG + malF + malE (relation type not given).
  Betaine/Choline/L-Proline is linked to the complex of FF32_01415 [proV] + FF32_01420 [proW] + FF32_01425 [proX]/FF32_16535 [proX]/FF32_18105 [proX] (relation type not given).
  Betaine/Choline/L-Proline is linked to the complex of FF32_14595 [opuA] + FF32_14590 [opuBD]/FF32_14600 [opuBD] + FF32_14585 [opuC] (relation type not given).
  Galactose oligosaccharide/Cyclomaltodextrin/Maltodextrin is linked to FF32_12855 [malK]/FF32_12895 [malK]/FF32_11290 [msmX] (relation type not given).
  L-Valine/L-Leucine/L-Isoleucine is linked to the complex of FF32_07065 [livF]/FF32_16940 [livF] + FF32_16945 [livG] + FF32_07055 [livM]/FF32_16925 [livM] + FF32_07060 [livH]/FF32_16930 [livH] + FF32_07050 [livK] group (FF32_07050 [livK], FF32_12455 [livK], FF32_13875 [livK], FF32_16935 [livK]) (relation type not given).
  Melibiose/Raffinose/Isomaltotriose is linked to FF32_11290 [msmX] (relation type not given).
  Mannitol/D-Sorbitol is linked to FF32_12855 [malK]/FF32_12895 [malK]/FF32_11290 [msmX] (relation type not given).
  D-Methionine is linked to the complex of metN + FF32_14135 [metI] + FF32_14130 [metQ] (relation type not given).
  Urea is linked to the complex of FF32_05115 [urtE] + FF32_05120 [urtD] + FF32_05125 [urtC] + FF32_05130 [urtB] + FF32_05135 [urtA] (relation type not given).
  Sucrose/Maltose/alpha,alpha-Trehalose is linked to FF32_11290 [msmX] (relation type not given).
  Oligopeptide is linked to the complex of FF32_08580 [oppF] + FF32_08585 [oppC] + oppB + FF32_08595 [oppA] (relation type not given).
  alpha,alpha-Trehalose/Maltose is linked to the complex of FF32_12855 [malK]/FF32_12895 [malK] + FF32_12865 [thuG] + FF32_12870 [thuF] + FF32_10560 [thuE]/FF32_12875 [thuE] (relation type not given).
  Cellobiose is linked to FF32_11290 [msmX] (relation type not given).
  alpha-1,5-L-Arabinobiose/alpha-1,5-L-Arabinotriose/alpha-1,5-L-Arabinotetraose is linked to FF32_11290 [msmX] (relation type not given).
  Chitobiose is linked to FF32_11290 [msmX] (relation type not given).
  Phospholipid is linked to the complex of FF32_14635 [mlaF]/FF32_17595 [mlaF] + FF32_14640 [mlaE]/FF32_17590 [mlaE] + FF32_17580 [mlaC] + FF32_14630 [mlaD]/FF32_17585 [mlaD] + FF32_17575 [mlaB] (relation type not given).
  Coelichelin/Fe-enterobactin is linked to the complex of FF32_01360 [fagD]/FF32_05030 [fagD] + FF32_01355 [fepD]/FF32_05035 [fepD] + FF32_01345 [fepC] + FF32_01350 [fepG] (relation type not given).
  Fe(III)hydroxamate is linked to the complex of FF32_05415 [fhuD] + FF32_10245 [fhuB] + FF32_10230 [fhuC] (relation type not given).
  D-Glucose/D-Mannose is linked to the complex of FF32_11290 [msmX] + FF32_11285 [gtsC] + FF32_11280 [gtsB] + FF32_11275 [gtsA] (relation type not given).
  Zinc cation/Manganese/Fe2+ is linked to the complex of FF32_05070 [troB] + FF32_05080 [troD] + FF32_05075 [troC] + FF32_05065 [troA] (relation type not given).
  AI-2/D-Ribose/D-Xylose is linked to the complex of FF32_04255 [rbsA] + FF32_04260 [rbsC]/FF32_04265 [rbsC] + FF32_04270 [rbsB] (relation type not given).
  sn-Glycerol 3-phosphate is linked to the complex of FF32_03375 [ugpC]/FF32_07535 [ugpC] + FF32_03390 [ugpE]/FF32_07540 [ugpE] + FF32_03385 [ugpA]/FF32_07545 [ugpA] + FF32_03380 [ugpB]/FF32_07550 [ugpB] (relation type not given).
  Glycerol is linked to the complex of FF32_16565 [glpS] + FF32_16580 [glpQ] + FF32_16575 [glpP] + FF32_16590 [glpV] + FF32_16570 [glpT] (relation type not given).

[Genes]
  FF32_12000: thiosulfate transporter subunit [K02048]
  FF32_11995: sulfate/thiosulfate transporter subunit [K02046]
  cysW (FF32_11990): sulfate/thiosulfate transporter permease subunit [K02047]
  FF32_11985: sulfate ABC transporter ATP-binding protein [K02045; EC 7.3.2.3]
  FF32_17975: sulfate transporter [K05772]
  FF32_17965: ABC transporter permease [K05773]
  FF32_17970: ABC transporter ATP-binding protein [K06857; EC 7.3.2.6]
  FF32_14760: ABC transporter substrate-binding protein [K15598]
  FF32_02015: molybdenum ABC transporter substrate-binding protein [K02020]
  FF32_02010: molybdate ABC transporter permease [K02018]
  FF32_02005: ABC transporter [K02017; EC 7.3.2.5]
  FF32_02845: iron deficiency-induced protein A [K02012]
  FF32_03425: ABC transporter substrate-binding protein [K02012]
  FF32_04020: phosphonate ABC transporter substrate-binding protein [K02012]
  FF32_02835: iron ABC transporter permease [K02011]
  FF32_03430: ABC transporter permease [K02011]
  FF32_04010: phosphonate ABC transporter permease [K02011]
  FF32_02840: ABC transporter [K02010; EC 7.2.2.7]
  FF32_03435: ABC transporter ATP-binding protein [K02010; EC 7.2.2.7]
  FF32_04015: phosphonate ABC transporter ATP-binding protein [K02010; EC 7.2.2.7]
  FF32_11870: spermidine/putrescine ABC transporter substrate-binding protein [K11073]
  FF32_11885: spermidine/putrescine ABC transporter permease [K11074]
  FF32_11880: spermidine/putrescine ABC transporter permease [K11075]
  FF32_11875: transporter [K11076; EC 7.6.2.16]
  FF32_01425: glycine/betaine ABC transporter substrate-binding protein [K02002]
  FF32_16535: glycine/betaine ABC transporter substrate-binding protein [K02002]
  FF32_18105: ABC transporter substrate-binding protein [K02002]
  FF32_01420: ABC transporter permease [K02001]
  FF32_01415: glycine/betaine ABC transporter ATP-binding protein [K02000; EC 7.6.2.9]
  FF32_14585: osmoprotectant uptake system substrate-binding protein [K05845]
  FF32_14590: ABC transporter permease [K05846]
  FF32_14600: osmoprotectant uptake system permease [K05846]
  FF32_14595: ABC transporter [K05847; EC 7.6.2.9]
  malE (FF32_12965): sugar ABC transporter substrate-binding protein [K10108]
  malF (FF32_12960): maltose transporter membrane protein [K10109]
  malG (FF32_12955): maltose transporter permease [K10110]
  FF32_12855: ABC transporter [K10111; EC 7.5.2.-]
  FF32_12895: ABC transporter [K10111; EC 7.5.2.-]
  FF32_11290: sugar ABC transporter ATPase [K10112; EC 7.5.2.-]
  FF32_10560: ABC transporter substrate-binding protein [K10236]
  FF32_12875: ABC transporter substrate-binding protein [K10236]
  FF32_12870: ABC transporter permease [K10237]
  FF32_12865: sugar ABC transporter permease [K10238]
  FF32_17580: toluene tolerance protein [K07323]
  FF32_14630: ABC transporter permease [K02067]
  FF32_17585: organic solvent ABC transporter substrate-binding protein [K02067]
  FF32_14640: ABC transporter permease [K02066]
  FF32_17590: ABC transporter permease [K02066]
  FF32_17575: anti-sigma factor antagonist [K07122]
  FF32_14635: iron ABC transporter ATP-binding protein [K02065]
  FF32_17595: ABC transporter ATP-binding protein [K02065]
  FF32_11275: sugar ABC transporter substrate-binding protein [K17315]
  FF32_11280: ABC transporter permease [K17316]
  FF32_11285: sugar ABC transporter permease [K17317]
  FF32_04270: sugar transporter [K10439]
  FF32_04260: ribose ABC transporter [K10440]
  FF32_04265: ribose ABC transporter permease [K10440]
  FF32_04255: D-ribose transporter ATP-binding protein [K10441; EC 7.5.2.7]
  FF32_16590: ABC transporter substrate-binding protein [K17321]
  FF32_16575: ABC transporter permease [K17322]
  FF32_16580: sugar ABC transporter permease [K17323]
  FF32_16565: ABC transporter ATP-binding protein [K17324]
  FF32_16570: ABC transporter ATP-binding protein [K17325]
  FF32_03380: ABC transporter substrate-binding protein [K05813]
  FF32_07550: glycerol-3-phosphate ABC transporter substrate-binding protein [K05813]
  FF32_03385: ABC transporter permease [K05814]
  FF32_07545: glycerol-3-phosphate transporter permease [K05814]
  FF32_03390: ABC transporter permease [K05815]
  FF32_07540: glycerol-3-phosphate transporter membrane protein [K05815]
  FF32_03375: ABC transporter ATP-binding protein [K05816; EC 7.6.2.10]
  FF32_07535: glycerol-3-phosphate ABC transporter ATP-binding protein [K05816; EC 7.6.2.10]
  FF32_05745: phosphate ABC transporter substrate-binding protein [K02040]
  FF32_12300: phosphate-binding protein [K02040]
  FF32_05750: ABC transporter permease [K02037]
  FF32_12305: phosphate ABC transporter permease [K02037]
  FF32_05755: phosphate ABC transporter permease [K02038]
  FF32_12310: phosphate ABC transporter permease [K02038]
  pstB (FF32_05760): phosphate ABC transporter ATP-binding protein [K02036; EC 7.3.2.1]
  FF32_12315: phosphate ABC transporter ATP-binding protein [K02036; EC 7.3.2.1]
  FF32_05325: phosphonate ABC transporter substrate-binding protein [K02044]
  FF32_07710: phosphonate ABC transporter substrate-binding protein [K02044]
  FF32_05335: phosphonate ABC transporter permease [K02042]
  FF32_05340: phosphonate ABC transporter permease [K02042]
  FF32_07720: phosphonate ABC transporter permease [K02042]
  FF32_07725: phosphonate ABC transporter permease [K02042]
  FF32_05330: phosphonate ABC transporter ATP-binding protein [K02041; EC 7.3.2.2]
  FF32_07715: phosphonate ABC transporter ATP-binding protein [K02041; EC 7.3.2.2]
  FF32_06155: hypothetical protein [K10036]
  glnH (FF32_09915): glutamine ABC transporter substrate-bindnig protein [K10036]
  FF32_06150: nickel transporter [K10037]
  glnP (FF32_09920): glutamine ABC transporter permease [K10037]
  FF32_06145: peptide ABC transporter ATP-binding protein [K10038; EC 7.4.2.1]
  glnQ (FF32_09925): glutamine ABC transporter ATP-binding protein [K10038; EC 7.4.2.1]
  FF32_05290: amino acid ABC transporter substrate-binding protein [K09969]
  FF32_05295: amino acid ABC transporter substrate-binding protein [K09969]
  FF32_05300: amino acid ABC transporter permease [K09970]
  FF32_05305: amino acid ABC transporter permease [K09971]
  FF32_05310: ABC transporter ATP-binding protein [K09972; EC 7.4.2.1]
  FF32_03180: amino acid ABC transporter substrate-binding protein [K16961]
  FF32_03175: ABC transporter permease [K16962]
  FF32_03170: amino acid ABC transporter ATP-binding protein [K16963]
  FF32_00395: nickel transporter [K10022]
  FF32_15010: nickel transporter [K10022]
  FF32_00390: amino acid ABC transporter permease [K10023]
  FF32_00385: ABC transporter [K10024]
  FF32_00380: amino acid transporter [K10025; EC 7.4.2.1]
  FF32_07050: amino acid ABC transporter substrate-binding protein [K01999]
  FF32_12455: ABC transporter permease [K01999]
  FF32_13875: transcriptional regulator [K01999]
  FF32_16935: ABC transporter permease [K01999]
  FF32_07060: branched-chain amino acid ABC transporter permease [K01997]
  FF32_16930: ABC transporter permease [K01997]
  FF32_07055: branched-chain amino acid ABC transporter permease [K01998]
  FF32_16925: ABC transporter permease [K01998]
  FF32_16945: amino acid ABC transporter ATP-binding protein [K01995]
  FF32_07065: branched-chain amino acid ABC transporter ATPase [K01996]
  FF32_16940: histidinol dehydrogenase [K01996]
  FF32_14130: membrane protein [K02073]
  FF32_14135: methionine ABC transporter permease [K02072]
  metN (FF32_14140): DL-methionine transporter ATP-binding subunit [K02071]
  FF32_05135: branched-chain amino acid ABC transporter substrate-binding protein [K11959]
  FF32_05130: urea ABC transporter permease [K11960]
  FF32_05125: amino acid ABC transporter permease [K11961]
  FF32_05120: urea ABC transporter ATP-binding protein [K11962]
  FF32_05115: urea ABC transporter ATP-binding protein [K11963]
  FF32_08595: peptide ABC transporter substrate-binding protein [K15580]
  oppB (FF32_08590): oligopeptide transporter permease [K15581]
  FF32_08585: peptide ABC transporter permease [K15582]
  FF32_08580: microcin ABC transporter ATP-binding protein [K10823]
  FF32_14690: hypothetical protein [K13893]
  FF32_14685: microcin ABC transporter permease [K13894]
  FF32_14680: ABC transporter permease [K13895]
  FF32_14675: microcin ABC transporter ATP-binding protein [K13896]
  FF32_01360: ABC transporter substrate-binding protein [K25286]
  FF32_05030: ABC transporter substrate-binding protein [K25286]
  FF32_01355: ABC transporter permease [K23186]
  FF32_05035: iron ABC transporter permease [K23186]
  FF32_01350: ABC transporter permease [K23187]
  FF32_01345: ABC transporter [K23188; EC 7.2.2.17, 7.2.2.-]
  FF32_05415: ABC transporter substrate-binding protein [K23227]
  FF32_10245: iron ABC transporter [K23228]
  FF32_10230: iron-hydroxamate transporter ATP-binding subunit [K10829; EC 7.2.2.16]
  FF32_05065: manganese transporter [K11707]
  FF32_05075: ABC transporter [K11708]
  FF32_05080: zinc ABC transporter permease [K11709]
  FF32_05070: manganese ABC transporter ATP-binding protein [K11710; EC 7.2.2.5]
  FF32_18510: chain-length determining protein [K10107]
  FF32_18515: ABC transporter permease [K09688]
  FF32_18500: sugar ABC transporter ATPase [K09689; EC 7.6.2.12]
  FF32_17355: cell division protein FtsX [K09808]
  FF32_17350: ABC transporter [K09810; EC 7.6.2.-]
  FF32_09810: heme exporter protein CcmD [K02196]
  FF32_09805: heme ABC transporter permease [K02195]
  FF32_09800: heme transporter [K02194]
  FF32_09795: cytochrome C biogenesis protein CcmA [K02193; EC 7.6.2.5]
  FF32_09050: permease [K07091]
  FF32_09055: permease [K11720]
  FF32_17620: sugar ABC transporter ATP-binding protein [K06861; EC 7.5.2.5]
  FF32_08690: cell division protein FtsX [K09811]
  FF32_08685: hypothetical protein [K09812]
  FF32_17335: lipid transporter ATP-binding/permease [K11085; EC 7.5.2.6]
  FF32_01025: multidrug ABC transporter ATP-binding protein [K18893]
  FF32_00075: ABC transporter [K12541]
  FF32_09015: ATPase [K12541]
  FF32_14350: ABC transporter [K16012]
  FF32_14345: ABC transporter permease [K16013]
